Organism: Brassica oleracea
Source: MapMan bin assignment (PLAZA 5.0)

Large subunit (4):
BolC5t29321H, BolC8t47106H, BolC8t52583H, BolC9t57993H

Small subunit (4):
BolC1t01904H BolC6t35845H BolC7t45851H BolC8t48576H

MapMan bin: RNA biosynthesis > RNA polymerase II-dependent transcription > transcription initiation > TFIIa basal transcription factor heterodimer
Identifier: 15.3.3.1
Parent bin: RNA biosynthesis > RNA polymerase II-dependent transcription > transcription initiation
Child terms with annotated genes: RNA biosynthesis > RNA polymerase II-dependent transcription > transcription initiation > TFIIa basal transcription factor heterodimer > large subunit (4); RNA biosynthesis > RNA polymerase II-dependent transcription > transcription initiation > TFIIa basal transcription factor heterodimer > small subunit (4)
